A KEGG organism pathway
Organism: Ralstonia syzygii subsp. celebesensis (Prokaryotes > Bacteria > Betaproteobacteria > Ralstonia)
The steps and any description are KEGG's general ones. This genome's genes are matched to them by orthology.
Only part of this genome's gene assignments is listed here.

Reaction sequence 1:
1) L-Glutamate => gamma-L-Glutamyl-L-cysteine. ATP + L-Glutamate + L-Cysteine <=> ADP + Orthophosphate + gamma-L-Glutamyl-L-cysteine (R00894, EC 6.3.2.2). Catalysed by glutamate---cysteine ligase: gshA (JK151_03650); glutamate---cysteine ligase / carboxylate-amine ligase: JK151_01785.
2) gamma-L-Glutamyl-L-cysteine => Glutathione. ATP + gamma-L-Glutamyl-L-cysteine + Glycine <=> ADP + Orthophosphate + Glutathione (R00497, EC 6.3.2.3). Catalysed by glutathione synthase: gshB (JK151_03645).

Further reactions:
- 5-Oxoproline => L-Glutamate. ATP + 5-Oxoproline + 2 H2O <=> ADP + Orthophosphate + L-Glutamate (R00251, EC 3.5.2.9). Catalysed by 5-oxoprolinase (ATP-hydrolysing) subunit A: pxpA (JK151_08715); 5-oxoprolinase (ATP-hydrolysing) subunit B: pxpB (JK151_08705); 5-oxoprolinase (ATP-hydrolysing) subunit C: JK151_08710.
- Glutathione => Glutathione disulfide. Hydrogen peroxide + 2 Glutathione <=> Glutathione disulfide + 2 H2O (R00274, EC 1.11.1.9). Catalysed by glutathione peroxidase: JK151_03835, JK151_07240.
- Glutathione => Cys-Gly + L-Glutamate. Glutathione + H2O <=> Cys-Gly + L-Glutamate (R00494, EC 3.4.19.13). Catalysed by gamma-glutamyltranspeptidase / glutathione hydrolase: JK151_07850, JK151_15610.
- Cys-Gly => Glycine + L-Cysteine. Cys-Gly + H2O <=> L-Cysteine + Glycine (R00899, EC 3.4.11.1, 3.4.11.2). Catalysed by leucyl aminopeptidase: JK151_17445; aminopeptidase N: JK151_05125, pepN (JK151_13035).
- Glutathione + L-Amino acid => (5-L-Glutamyl)-L-amino acid + Cys-Gly. Glutathione + L-Amino acid <=> Cys-Gly + (5-L-Glutamyl)-L-amino acid (R01262, EC 2.3.2.2). Catalysed by gamma-glutamyltranspeptidase / glutathione hydrolase: JK151_07850, JK151_15610.
- RX + Glutathione => R-S-Glutathione. RX + Glutathione <=> Halide + R-S-Glutathione (R03522, EC 2.5.1.18). Catalysed by glutathione S-transferase: JK151_00160, JK151_02295, JK151_05360, JK151_14580, gstA (JK151_18025), JK151_18900, JK151_19640, JK151_19680, JK151_21325.
- R-S-Glutathione => R-S-Cysteinylglycine + L-Glutamate. R-S-Glutathione + H2O <=> R-S-Cysteinylglycine + L-Glutamate (R03916, EC 2.3.2.2). Catalysed by gamma-glutamyltranspeptidase / glutathione hydrolase: JK151_07850, JK151_15610.
- R-S-Cysteinylglycine => S-Substituted L-cysteine + Glycine. R-S-Cysteinylglycine + H2O <=> S-Substituted L-cysteine + Glycine (R04951, EC 3.4.11.1, 3.4.11.2). Catalysed by leucyl aminopeptidase: JK151_17445; aminopeptidase N: JK151_05125, pepN.
- Glutathione <=> Cys-Gly + 5-Oxoproline (R11861, EC 4.3.2.7). Catalysed by glutathione-specific gamma-glutamylcyclotransferase: JK151_18190.
- Glutathione => Glutathione disulfide. 2 Glutathione + ROOH <=> Glutathione disulfide + H2O + ROH (R12578, EC 1.11.1.27). Catalysed by glutaredoxin/glutathione-dependent peroxiredoxin: JK151_15165.
- NADP+ => NADPH. Isocitrate + NADP+ <=> 2-Oxoglutarate + CO2 + NADPH + H+ (R00267, EC 1.1.1.42). Catalysed by isocitrate dehydrogenase: icd (JK151_07905).
- NADP+ => NADPH. beta-D-Glucose 6-phosphate + NADP+ <=> D-Glucono-1,5-lactone 6-phosphate + NADPH + H+ (R02736, EC 1.1.1.363, 1.1.1.49). Catalysed by glucose-6-phosphate 1-dehydrogenase: zwf (JK151_18530).
- Putrescine => Spermidine. S-Adenosylmethioninamine + Putrescine <=> 5'-Methylthioadenosine + Spermidine (R01920, EC 2.5.1.16). Catalysed by spermidine synthase: JK151_23275.
- Cadaverine => Aminopropylcadaverine. S-Adenosylmethioninamine + Cadaverine <=> 5'-Methylthioadenosine + Aminopropylcadaverine (R08359, EC 2.5.1.16). Catalysed by spermidine synthase: JK151_23275.

Name of this pathway: Glutathione metabolism - Ralstonia syzygii subsp. celebesensis
KEGG pathway rsg00480
Class: Metabolism > Metabolism of other amino acids

Modules complete in this genome:
- Glutathione biosynthesis, glutamate => glutathione (M00118)
